MapMan bin: Cell cycle organisation > mitosis and meiosis > metaphase to anaphase transition > Anaphase-Promoting Complex/Cyclosome (APC/C)-dependent ubiquitination > APC/C E3 ubiquitin protein ligase complex > platform subcomplex > component APC5
Species: Lotus japonicus
Database: MapMan bin assignment (PLAZA 5.0)
Identifier: 13.3.3.1.1.1.3
Parent bin: Cell cycle organisation > mitosis and meiosis > metaphase to anaphase transition > Anaphase-Promoting Complex/Cyclosome (APC/C)-dependent ubiquitination > APC/C E3 ubiquitin protein ligase complex > platform subcomplex

Genes assigned to this bin (2):
- Lj1g0025808
- LjContig00049g0003012
